A KEGG organism pathway
Organism: Leuconostoc sp. C2 (Prokaryotes > Bacteria > Bacilli > Leuconostoc)
The steps and any description are KEGG's general ones. This genome's genes are matched to them by orthology.

## Reactions
* trans-3-Chloro-2-propene-1-ol => trans-3-Chloroallyl aldehyde. trans-3-Chloro-2-propene-1-ol + NAD+ <=> trans-3-Chloroallyl aldehyde + NADH + H+ (R05233, EC 1.1.1.1). Catalysed by acetaldehyde dehydrogenase / alcohol dehydrogenase: LGMK_08285; alcohol dehydrogenase, propanol-preferring: LGMK_08030.
* cis-3-Chloro-2-propene-1-ol => cis-3-Chloroallyl aldehyde. cis-3-Chloro-2-propene-1-ol + NAD+ <=> cis-3-Chloroallyl aldehyde + NADH + H+ (R05234, EC 1.1.1.1). Catalysed by acetaldehyde dehydrogenase / alcohol dehydrogenase: LGMK_08285; alcohol dehydrogenase, propanol-preferring: LGMK_08030.

Name of this pathway: Chloroalkane and chloroalkene degradation - Leuconostoc sp. C2
KEGG pathway lec00625
Class: Metabolism > Xenobiotics biodegradation and metabolism
